A KEGG organism pathway
Organism: Leptospira kmetyi (Prokaryotes > Bacteria > Spirochaetota > Leptospira)
The steps and any description are KEGG's general ones. This genome's genes are matched to them by orthology.

Reaction sequence 1
Step 1: 5-(2-Hydroxyethyl)-4-methylthiazole => 4-Methyl-5-(2-phosphooxyethyl)thiazole. ATP + 5-(2-Hydroxyethyl)-4-methylthiazole <=> ADP + 4-Methyl-5-(2-phosphooxyethyl)thiazole (R04448, EC 2.7.1.50). Catalysed by hydroxyethylthiazole kinase: EFP84_14880.
Step 2: New starting compound: 4-Amino-5-hydroxymethyl-2-methylpyrimidine => 4-Amino-2-methyl-5-(phosphooxymethyl)pyrimidine. ATP + 4-Amino-5-hydroxymethyl-2-methylpyrimidine <=> ADP + 4-Amino-2-methyl-5-(phosphooxymethyl)pyrimidine (R03471, EC 2.7.1.49). Catalysed by hydroxymethylpyrimidine/phosphomethylpyrimidine kinase: thiD (EFP84_11465).
Step 3: 4-Amino-2-methyl-5-(phosphooxymethyl)pyrimidine => 4-Amino-5-hydroxymethyl-2-methylpyrimidine diphosphate. ATP + 4-Amino-2-methyl-5-(phosphooxymethyl)pyrimidine <=> ADP + 4-Amino-5-hydroxymethyl-2-methylpyrimidine diphosphate (R04509, EC 2.7.4.7). Catalysed by hydroxymethylpyrimidine/phosphomethylpyrimidine kinase: thiD.
Step 4: 4-Amino-5-hydroxymethyl-2-methylpyrimidine diphosphate + 4-Methyl-5-(2-phosphooxyethyl)thiazole => Thiamin monophosphate. 4-Amino-5-hydroxymethyl-2-methylpyrimidine diphosphate + 4-Methyl-5-(2-phosphooxyethyl)thiazole <=> Diphosphate + Thiamin monophosphate (R03223, EC 2.5.1.3). Catalysed by thiamine-phosphate pyrophosphorylase: EFP84_00745.

Reaction sequence 2 (genes listed for only part of it)
Step 1: Sulfur-carrier protein => Adenylyl-[sulfur-carrier protein]. Reaction R07459. No gene is listed for this step.
Step 2: Adenylyl-[sulfur-carrier protein] => Thiocarboxy-[sulfur-carrier protein]. Reaction R07461. No gene is listed for this step.
Step 3: New starting compound: L-Tyrosine => Iminoglycine. L-Tyrosine + S-Adenosyl-L-methionine + Reduced acceptor <=> Iminoglycine + 4-Cresol + 5'-Deoxyadenosine + L-Methionine + Acceptor (R10246, EC 4.1.99.19). Catalysed by 2-iminoacetate synthase: thiH (EFP84_04685).
Step 4: 1-Deoxy-D-xylulose 5-phosphate + Iminoglycine + Thiocarboxy-[sulfur-carrier protein] => 2-[(2R,5Z)-2-Carboxy-4-methylthiazol-5(2H)-ylidene]ethyl phosphate. 1-Deoxy-D-xylulose 5-phosphate + Iminoglycine + Thiocarboxy-[sulfur-carrier protein] <=> 2-[(2R,5Z)-2-Carboxy-4-methylthiazol-5(2H)-ylidene]ethyl phosphate + Sulfur-carrier protein + 2 H2O (R10247, EC 2.8.1.10). Catalysed by thiazole synthase: EFP84_04690.
Step 5: 2-[(2R,5Z)-2-Carboxy-4-methylthiazol-5(2H)-ylidene]ethyl phosphate => 2-(2-Carboxy-4-methylthiazol-5-yl)ethyl phosphate. Reaction R09977. No gene is listed for this step.
Step 6: New starting compound: Aminoimidazole ribotide => 4-Amino-2-methyl-5-(phosphooxymethyl)pyrimidine. Aminoimidazole ribotide + S-Adenosyl-L-methionine <=> 4-Amino-2-methyl-5-(phosphooxymethyl)pyrimidine + 5'-Deoxyadenosine + L-Methionine + Formate + CO (R03472, EC 4.1.99.17). Catalysed by phosphomethylpyrimidine synthase: thiC (EFP84_06980).
Step 7: 4-Amino-2-methyl-5-(phosphooxymethyl)pyrimidine => 4-Amino-5-hydroxymethyl-2-methylpyrimidine diphosphate. Reaction R04509 (thiD), as in step 3 of reaction sequence 1.
Step 8: 4-Amino-5-hydroxymethyl-2-methylpyrimidine diphosphate + 2-(2-Carboxy-4-methylthiazol-5-yl)ethyl phosphate => Thiamin monophosphate. 4-Amino-5-hydroxymethyl-2-methylpyrimidine diphosphate + 2-(2-Carboxy-4-methylthiazol-5-yl)ethyl phosphate <=> Thiamin monophosphate + Diphosphate + CO2 (R10712, EC 2.5.1.3). Catalysed by thiamine-phosphate pyrophosphorylase: EFP84_00745.
Step 9: Thiamin monophosphate => Thiamin diphosphate. ATP + Thiamin monophosphate <=> ADP + Thiamin diphosphate (R00617, EC 2.7.4.16). Catalysed by thiamine-monophosphate kinase: thiL (EFP84_05845).

Further reactions
* Thiamin monophosphate => Thiamine. Thiamin monophosphate + H2O <=> Thiamine + Orthophosphate (R02135, EC 3.1.3.100). Catalysed by ribosome biogenesis GTPase / thiamine phosphate phosphatase: rsgA (EFP84_11480), rsgA (EFP84_09400).
* Thiamin diphosphate => Thiamin monophosphate. Thiamin diphosphate + H2O <=> Thiamin monophosphate + Orthophosphate (R00615, EC 3.6.1.-). Catalysed by ribosome biogenesis GTPase / thiamine phosphate phosphatase: rsgA.
* Thiamin diphosphate => Thiamin triphosphate. Thiamin diphosphate + ADP <=> Thiamin triphosphate + AMP (R11319, EC 2.7.4.3). Catalysed by adenylate kinase: EFP84_07480.
* D-Glyceraldehyde 3-phosphate + Pyruvate => 1-Deoxy-D-xylulose 5-phosphate. Pyruvate + D-Glyceraldehyde 3-phosphate <=> 1-Deoxy-D-xylulose 5-phosphate + CO2 (R05636, EC 2.2.1.7). Catalysed by 1-deoxy-D-xylulose-5-phosphate synthase: dxs (EFP84_17095).
* [Enzyme]-cysteine + L-Cysteine => [Enzyme]-S-sulfanylcysteine. [Enzyme]-cysteine + L-Cysteine <=> [Enzyme]-S-sulfanylcysteine + L-Alanine (R07460, EC 2.8.1.7). Catalysed by cysteine desulfurase: EFP84_02375.

Name of this pathway: Thiamine metabolism - Leptospira kmetyi
KEGG pathway lkm00730
Class: Metabolism > Metabolism of cofactors and vitamins

Modules complete in this genome
* Thiamine salvage pathway, HMP/HET => TMP (M00899)
